Sulfur relay system - Pieris rapae (cabbage white)
KEGG pathway prap04122
Organism: Pieris rapae (cabbage white) (Eukaryotes > Animals > Insects > Lepidoptera)
Projected from a reference pathway through KEGG orthologs, so not all of it need apply to this organism.
Class: Genetic Information Processing > Folding, sorting and degradation

Ubiquitin and ubiquitin-like proteins (Ubls) are signalling messengers that control many cellular functions, such as cell proliferation, apoptosis, and DNA repair. It is suggested that Ub-protein modification evolved from prokaryotic sulfurtransfer systems. Molybdenum cofactor (Moco) and thiamin are sulfur-containing cofactors whose biosynthesis includes a key sulfur transfer step that uses unique sulfur carrier proteins, MoaD and ThiS. Ubiquitin, MoaD, and ThiS are all structurally related proteins whose C-termini are activated through adenylation by homologous E1-like enzymes. s2T biosynthesis may share similar chemistry with Moco and thiamin synthesis. In Saccharomyces cerevisiae, Urm1 and Uba4 function as part of a ubl protein conjugation system, though they have sequence homology to bacterial sulfur-transfer enzymes and the ability to function in sulfur transfer.

Interactions and regulation (reference wiring, genes placed by orthology):
* Key: -> activation, -| inhibition, => induced expression, =| repressed expression, --- binding, -+- dissociation, ..> indirect effect, -/- lost interaction, ... state change.
* Ctu1 -> Ctu2
* Nfs1 -> Uba4
* Urm1 -> Uba4
* Mocs2B --- Uba4; Mocs2A

Genes:
* Nfs1 (110999099): cysteine desulfurase, mitochondrial isoform X1 [K04487; EC 2.8.1.7]
* Urm1 (110992544): ubiquitin-related modifier 1 homolog [K12161]
* Uba4 (110998954): adenylyltransferase and sulfurtransferase MOCS3 isoform X1 [K11996; EC 2.7.7.80, 2.8.1.11]
* Ctu1 (111002146): cytoplasmic tRNA 2-thiolation protein 1 [K14168; EC 2.7.7.-]
* Ctu2 (111004055): cytoplasmic tRNA 2-thiolation protein 2 isoform X1 [K14169]
* Mocs2A (111001218): molybdopterin synthase sulfur carrier subunit [K21232]
* Mocs2B (111001212): molybdopterin synthase catalytic subunit [K03635; EC 2.8.1.12]
